Sterol Biosynthesis in Pantoea stewartii
Subsystem of Pantoea.stewartii_model (LanCong07/maize), a genome-scale metabolic model of Pantoea stewartii. It holds 4 reactions.
The model file names no subsystems; reactions are grouped by the subsystem or pathway that their identifiers have in BiGG, VMH, KEGG or MetaCyc, so a group may be only a fragment of its pathway.

- CoA + R Mevalonate + 2 NADP+ ⇌ 2 H+ + Hydroxymethylglutaryl CoA + 2 NADPH in the cytosol. Hydroxymethylglutaryl CoA reductase (EC 1.1.1.34), no gene assigned. MetaNetX MNXR100659.
- GTP + R Mevalonate → R 5 Phosphomevalonate + GDP + H+ in the cytosol. Mevalonate kinase  gtp (EC 2.7.1.36), no gene assigned. MetaNetX MNXR101497.
- R 5 Phosphomevalonate + ATP → R 5 Diphosphomevalonate + ADP in the cytosol. Phosphomevalonate kinase (EC 2.7.4.2), no gene assigned. Rhea 16341, 16342; KEGG R03245; MetaNetX MNXR103043.
- R 5 Diphosphomevalonate + ATP → ADP + CO2 + Isopentenyl diphosphate + Phosphate in the cytosol. Diphosphomevalonate decarboxylase (EC 4.1.1.33), no gene assigned. Rhea 23732, 23733; KEGG R01121; MetaNetX MNXR97776.